Organism: Oryza sativa Kitaake
Source: MapMan bin assignment (PLAZA 5.0)

Genes assigned to this bin (2):
- OsKitaake01g494500
- OsKitaake11g244700

MapMan bin: Cellular respiration > oxidative phosphorylation > alternative NAD(P)H dehydrogenase activities > mitochondrial uncoupling protein (PUMP)
Identifier: 2.4.2.3
Parent bin: Cellular respiration > oxidative phosphorylation > alternative NAD(P)H dehydrogenase activities
